UMP biosynthesis via de novo pathway in Caballeronia catudaia

Class: Pyrimidine metabolism. Proteins placed by automatic annotation (unreviewed entries).

Sub-pathway: (S)-dihydroorotate from bicarbonate
Step 1 of 3: carbamoyl-phosphate synthase (glutamine-hydrolyzing) (EC 6.3.5.5); glutaminase (EC 3.5.1.2). Genes: carA (AWB75_02036, A0A158ADA9)
  hydrogencarbonate + L-glutamine + 2 ATP + H2O = carbamoyl phosphate + L-glutamate + 2 ADP + phosphate + 2 H(+) [RHEA:18633]
  L-glutamine + H2O = L-glutamate + NH4(+) [RHEA:15889]
Step 1 of 3: carbamoyl-phosphate synthase (glutamine-hydrolyzing) (EC 6.3.5.5); carbamoyl-phosphate synthase (ammonia) (EC 6.3.4.16). Genes: carB (AWB75_02035, A0A158AD98)
  hydrogencarbonate + L-glutamine + 2 ATP + H2O = carbamoyl phosphate + L-glutamate + 2 ADP + phosphate + 2 H(+) [RHEA:18633]
  hydrogencarbonate + NH4(+) + 2 ATP = carbamoyl phosphate + 2 ADP + phosphate + 2 H(+) [RHEA:18029]
Step 2 of 3: aspartate carbamoyltransferase (EC 2.1.3.2). Genes: pyrB (AWB75_00631, A0A157ZEG2), AWB75_01416 (A0A157ZYL1)
  carbamoyl phosphate + L-aspartate = N-carbamoyl-L-aspartate + phosphate + H(+) [RHEA:20013]
Step 3 of 3: dihydroorotase (EC 3.5.2.3). Genes: pyrC (AWB75_05446, A0A158CN27)
  (S)-dihydroorotate + H2O = N-carbamoyl-L-aspartate + H(+) [RHEA:24296]

Sub-pathway: orotate from (S)-dihydroorotate (quinone route)
Step 1 of 1: dihydroorotate dehydrogenase (quinone) (EC 1.3.5.2). Genes: pyrD (AWB75_03567, A0A158BJ68)
  (S)-dihydroorotate + a quinone = orotate + a quinol [RHEA:30187]

Sub-pathway: UMP from orotate
Step 1 of 2: orotate phosphoribosyltransferase (EC 2.4.2.10). Genes: pyrE (AWB75_06762, A0A158DI65)
  orotidine 5'-phosphate + diphosphate = orotate + 5-phospho-alpha-D-ribose 1-diphosphate [RHEA:10380]
Step 2 of 2: orotidine-5'-phosphate decarboxylase (EC 4.1.1.23). Genes: pyrF (AWB75_00497, A0A157ZC63)
  orotidine 5'-phosphate + H(+) = UMP + CO2 [RHEA:11596]
